Organism: Homo sapiens
Evidence: text mining, prediction, high-throughput screens or automatic expansion of pathway diagrams; not curated as such by hand

Text-mined or predicted regulation:
- Transcription factors without a cited paper, each regulates transcription of [this gene product]: ASCL1, HES1, NME2, PAX8, SOX11, TEAD2, TERF1, ZNF197, ZNF83 [ReMap, DoRothEA confidence D]; CTCF, E2F1, EGR1, FOS, FOXA1, HNF4A, MITF, RUNX1, SOX2, STAT1 [PAZAR, DoRothEA confidence D]; GATA2 [JASPAR, PAZAR, DoRothEA confidence C]

Target: GRM8
Identifier: O00222
Protein name: Metabotropic glutamate receptor 8